Pathway: Longevity regulating pathway - multiple species - Hippocampus comes (tiger tail seahorse)
KEGG pathway hcq04213
Organism: Hippocampus comes (tiger tail seahorse) (Eukaryotes > Animals > Fishes > other Teleostei)
Derived from the reference map by orthology, which does not show that the pathway is active here.
Class: Organismal Systems > Aging

[Interactions and regulation (reference wiring, genes placed by orthology)]
igf3/igf1 activates igf1ra/igf1rb.
igf1ra/igf1rb activates hras/kras/109527013 [KRAS].
hras/kras/109527013 [KRAS] activates pik3cb group (pik3cb, pik3cd, pik3r2, 109513228 [PIK3CA_B_D], 109520494 [PIK3CA_B_D], 109525170 [PIK3CA_B_D], 109513456 [PIK3R1_2_3], 109519133 [PIK3R1_2_3], 109521214 [PIK3R1_2_3], 109529152 [PIK3R1_2_3]).
pik3cb group activates Phosphatidylinositol-3,4,5-trisphosphate.
Phosphatidylinositol-3,4,5-trisphosphate activates akt3a/akt1/akt2.
akt3a/akt1/akt2 activates adcy2b group (adcy2b, adcy2a, adcy3a, adcy7, adcy8, adcy9a, adcy9b, 109521217 [ADCY1], 109516699 [ADCY3], 109516520 [ADCY4], 109521852 [ADCY5], 109528542 [ADCY6], 109518125 [ADCY8]).
akt3a/akt1/akt2 inhibits foxo1a group (foxo1a, foxo3a, 109512429 [FOXO1], 109530965 [FOXO3]) by phosphorylation.
akt3a/akt1/akt2 activates mtor/rptor/akt1s1 by phosphorylation.
akt3a/akt1/akt2 indirectly activates prkaa1 group (prkaa1, prkaa2, prkab1a, prkag1).
adcy2b group activates 3',5'-Cyclic AMP.
3',5'-Cyclic AMP activates prkacaa group (prkacaa, prkacba, prkacab, 109521323 [PKA]).
prkacaa group inhibits foxo1a group by phosphorylation.
foxo1a group induces expression of sod2, cat and atg5.
prkaa1 group inhibits mtor/rptor/akt1s1.
mtor/rptor/akt1s1 activates rps6kb1b/rps6kb1a/109521689 [RPS6KB] by phosphorylation.
insra/insrb activates irs4b/109508359 [IRS1]/109507777 [IRS2].
irs4b/109508359 [IRS1]/109507777 [IRS2] activates pik3cb group.
igf1ra/igf1rb activates 109508359 [IRS1] and pik3cb group.
109508359 [IRS1] activates pik3cb group.
akt3a/akt1/akt2 inhibits foxo3a/109530965 [FOXO3] by phosphorylation.
akt3a/akt1/akt2 activates mtor/rptor by phosphorylation.
foxo3a/109530965 [FOXO3] induces expression of sod2/sod1 and hspa8b group (hspa8b, hspa8, hspb6, 109524867 [HSPA1_6_8], 109525038 [HSPA1_6_8], 109525065 [HSPA1_6_8], 109525669 [HSPA1_6_8], 109528316 [HSPA1_6_8], 109517903 [CRYAB]).
mtor/rptor activates rps6kb1b/rps6kb1a/109521689 [RPS6KB] by phosphorylation.
mtor/rptor inhibits eif4ebp2.
eif4ebp2 induces expression of sod2/sod1 and hspa8b group.
sirt1 activates foxo1a group.
prkaa1 group inhibits mtor/rptor.
109514575 [HDAC1_2]/109520795 [HDAC1_2] indirectly inhibits sirt1.
insra/insrb activates 109508359 [IRS1] and pik3cd group (pik3cb, pik3cd, 109513228 [PIK3CA_B_D], 109520494 [PIK3CA_B_D], 109525170 [PIK3CA_B_D]).
109508359 [IRS1] activates pik3cd group.
pik3cd group activates Phosphatidylinositol-3,4,5-trisphosphate.
rps6kb1b/rps6kb1a/109521689 [RPS6KB] inhibits foxa2.
foxa2 induces expression of sod2 and cat.
foxo3a/109530965 [FOXO3] induces expression of sod2 and cat.
sirt1 activates foxo3a/109530965 [FOXO3].

[Genes]
pik3cb (109510845): phosphatidylinositol 4,5-bisphosphate 3-kinase catalytic subunit beta isoform [K00922; EC 2.7.1.153]
109513228: phosphatidylinositol 4,5-bisphosphate 3-kinase catalytic subunit alpha isoform-like isoform X1 [K00922; EC 2.7.1.153]
109520494: phosphatidylinositol 4,5-bisphosphate 3-kinase catalytic subunit alpha isoform isoform X1 [K00922; EC 2.7.1.153]
109525170: phosphatidylinositol 4,5-bisphosphate 3-kinase catalytic subunit alpha isoform-like isoform X1 [K00922; EC 2.7.1.153]
pik3cd (109526623): phosphatidylinositol 4,5-bisphosphate 3-kinase catalytic subunit delta isoform isoform X1 [K00922; EC 2.7.1.153]
109513456: phosphatidylinositol 3-kinase regulatory subunit alpha-like [K02649]
109519133: phosphatidylinositol 3-kinase regulatory subunit gamma-like isoform X1 [K02649]
109521214: phosphatidylinositol 3-kinase regulatory subunit gamma-like isoform X1 [K02649]
pik3r2 (109527142): phosphatidylinositol 3-kinase regulatory subunit gamma-like isoform X1 [K02649]
109529152: LOW QUALITY PROTEIN: phosphatidylinositol 3-kinase regulatory subunit alpha-like [K02649]
hras (109530360): GTPase HRas [K02833]
hspa8b (109518447): heat shock cognate 71 kDa protein-like [K03283]
hspa8 (109519592): heat shock cognate 71 kDa protein [K03283]
109524867: heat shock 70 kDa protein 1-like [K03283]
109525038: heat shock 70 kDa protein 1-like [K03283]
109525065: heat shock 70 kDa protein 1-like [K03283]
109525669: heat shock cognate 71 kDa protein-like [K03283]
109528316: heat shock 70 kDa protein 1 [K03283]
clpb (109525498): ATP-dependent Clp protease ATP-binding subunit ClpB [K03695]
cat (109529831): catalase [K03781; EC 1.11.1.6]
109521323: cAMP-dependent protein kinase catalytic subunit beta-like isoform X1 [K04345; EC 2.7.11.11]
prkacaa (109521456): cAMP-dependent protein kinase catalytic subunit alpha isoform X1 [K04345; EC 2.7.11.11]
prkacba (109522036): cAMP-dependent protein kinase catalytic subunit beta isoform X1 [K04345; EC 2.7.11.11]
prkacab (109527435): cAMP-dependent protein kinase catalytic subunit alpha [K04345; EC 2.7.11.11]
akt3a (109510167): RAC-gamma serine/threonine-protein kinase isoform X1 [K04456; EC 2.7.11.1]
akt1 (109516036): RAC-alpha serine/threonine-protein kinase isoform X1 [K04456; EC 2.7.11.1]
akt2 (109526229): RAC-beta serine/threonine-protein kinase isoform X1 [K04456; EC 2.7.11.1]
insra (109507385): insulin receptor-like [K04527; EC 2.7.10.1]
insrb (109522033): insulin receptor-like [K04527; EC 2.7.10.1]
sod2 (109530980): superoxide dismutase, Fe-Mn family [K04564; EC 1.15.1.1]
sod1 (109509755): superoxide dismutase, Cu-Zn family [K04565; EC 1.15.1.1]
rps6kb1b (109512912): ribosomal protein S6 kinase beta-1 [K04688; EC 2.7.11.1]
109521689: ribosomal protein S6 kinase beta-2-like [K04688; EC 2.7.11.1]
rps6kb1a (109531171): ribosomal protein S6 kinase beta-1-like [K04688; EC 2.7.11.1]
igf1ra (109513166): insulin-like growth factor 1 receptor [K05087; EC 2.7.10.1]
igf1rb (109513874): insulin-like growth factor 1 receptor isoform X1 [K05087; EC 2.7.10.1]
igf3 (109528351): insulin-like growth factor I [K05459]
igf1 (109530129): LOW QUALITY PROTEIN: insulin-like growth factor I [K05459]
109514575: probable histone deacetylase 1-B [K06067; EC 3.5.1.98]
109520795: probable histone deacetylase 1-B isoform X1 [K06067; EC 3.5.1.98]
irs4b (109507042): insulin receptor substrate 2-B-like [K07187]
109507777: insulin receptor substrate 2-like [K07187]
prkaa1 (109517709): 5'-AMP-activated protein kinase catalytic subunit alpha-1 isoform X1 [K07198; EC 2.7.11.31]
prkaa2 (109532068): LOW QUALITY PROTEIN: 5'-AMP-activated protein kinase catalytic subunit alpha-2 [K07198; EC 2.7.11.31]
prkab1a (109530369): 5'-AMP-activated protein kinase subunit beta-1 isoform X1 [K07199]
prkag1 (109522427): 5'-AMP-activated protein kinase subunit gamma-1 isoform X1 [K07200]
109512429: forkhead box protein O1-A-like [K07201]
foxo1a (109530782): forkhead box protein O1-A-like [K07201]
mtor (109511770): serine/threonine-protein kinase mTOR [K07203; EC 2.7.11.1]
rptor (109527445): regulatory associated protein of mTOR [K07204]
109527013: GTPase HRas-like [K07827]
kras (109530437): GTPase KRas isoform X1 [K07827]
foxa2 (109526082): hepatocyte nuclear factor 3-beta [K08035]
109521217: adenylate cyclase type 1-like isoform X1 [K08041; EC 4.6.1.1]
adcy2b (109508262): adenylate cyclase 2 [K08042; EC 4.6.1.1]
adcy2a (109521934): adenylate cyclase 2 [K08042; EC 4.6.1.1]
109516699: adenylate cyclase 3 [K08043; EC 4.6.1.1]
adcy3a (109521893): adenylate cyclase 3 [K08043; EC 4.6.1.1]
109516520: adenylate cyclase 4 [K08044; EC 4.6.1.1]
109521852: adenylate cyclase 5 [K08045; EC 4.6.1.1]
109528542: adenylate cyclase type 6-like isoform X1 [K08046; EC 4.6.1.1]
adcy7 (109513976): adenylate cyclase 7 [K08047; EC 4.6.1.1]
109518125: adenylate cyclase 8 [K08048; EC 4.6.1.1]
adcy8 (109518881): adenylate cyclase 8 [K08048; EC 4.6.1.1]
adcy9a (109527326): adenylate cyclase 9 [K08049; EC 4.6.1.1]
adcy9b (109532550): adenylate cyclase 9 [K08049; EC 4.6.1.1]
atg5 (109512233): autophagy-related protein 5 [K08339]
foxo3a (109517316): forkhead box protein O3-like [K09408]
109530965: forkhead box protein O3-like [K09408]
109517903: alpha-crystallin B chain-like [K09542]
hspb6 (109525660): heat shock protein beta-6 [K09542]
sirt1 (109523155): NAD-dependent protein deacetylase sirtuin 1 [K11411; EC 2.3.1.286]
109508359: insulin receptor substrate 1-B-like isoform X1 [K16172]
akt1s1 (109527791): proline-rich AKT1 substrate 1 [K16184]
eif4ebp2 (109512387): eukaryotic translation initiation factor 4E binding protein 2 [K18644]
